Organism: Christiangramia flava JLT2011. Proteins placed by automatic annotation (unreviewed entries).

Sub-pathway: glycine from L-threonine
Step 2 of 2: glycine C-acetyltransferase (EC 2.3.1.29). Genes: kbl (GRFL_1484, A0A1L7I3M1)
  glycine + acetyl-CoA = (2S)-2-amino-3-oxobutanoate + CoA [RHEA:20736]

Pathway: L-threonine degradation via oxydo-reductase pathway (amino-acid degradation) in Christiangramia flava JLT2011.
